One subsystem of EMBL GEMs Bifidobacterium subtile LMG 11597, a genome-scale metabolic model of Bifidobacterium subtile LMG 11597: 8 reactions and 8 genes.
The model file names no subsystems; reactions are grouped by the subsystem or pathway that their identifiers have in BiGG, VMH, KEGG or MetaCyc, so a group may be only a fragment of its pathway.

- D-Glucose 6-phosphate + NADP+ <-> 6-phospho-D-glucono-1,5-lactone + H+ + NADPH in the cytosol. Glucose 6-phosphate dehydrogenase (EC 1.1.1.49), encoded by WP_024464108.1.
- 6-phospho-D-glucono-1,5-lactone + H2O -> 6-Phospho-D-gluconate + H+ in the cytosol. 6-phosphogluconolactonase (EC 3.1.1.31), encoded by WP_024464110.1.
- 6-Phospho-D-gluconate + NADP+ -> CO2 + NADPH + D-Ribulose 5-phosphate in the cytosol. Phosphogluconate dehydrogenase (EC 1.1.1.44), encoded by WP_024462691.1 or WP_024464116.1.
- D-Ribulose 5-phosphate <-> D-Xylulose 5-phosphate in the cytosol. Ribulose 5-phosphate 3-epimerase (EC 5.1.3.1), encoded by WP_081672826.1.
- Alpha-D-Ribose 5-phosphate + D-Xylulose 5-phosphate <-> Glyceraldehyde 3-phosphate + Sedoheptulose 7-phosphate in the cytosol. Transketolase (EC 2.2.1.1), encoded by WP_024463792.1.
- Glyceraldehyde 3-phosphate + Sedoheptulose 7-phosphate <-> D-Erythrose 4-phosphate + D-Fructose 6-phosphate in the cytosol. Transaldolase (EC 2.2.1.2), encoded by WP_024463791.1.
- D-Erythrose 4-phosphate + D-Xylulose 5-phosphate <-> D-Fructose 6-phosphate + Glyceraldehyde 3-phosphate in the cytosol. Transketolase (EC 2.2.1.1), encoded by WP_024463792.1.
- Alpha-D-Ribose 5-phosphate <-> D-Ribulose 5-phosphate in the cytosol. Ribose-5-phosphate isomerase (EC 5.3.1.6), encoded by WP_024464234.1.

Genes: WP_024464108.1, WP_024462691.1, WP_024464116.1, WP_024464110.1, WP_081672826.1, WP_024464234.1, WP_024463791.1, WP_024463792.1

Subsystem: Pentose phosphate pathway